DTDP-L-rhamnose biosynthesis in Gordonia effusa NBRC 100432

Class: Carbohydrate biosynthesis. Proteins placed by automatic annotation (unreviewed entries).

Other members. Genes: rmlD (GOEFS_017_00790, H0QVW2)
